Pathway: Folate transport and metabolism - Dietzia cinnamea
KEGG pathway dcd04981
Organism: Dietzia cinnamea (Prokaryotes > Bacteria > Actinomycetota > Dietzia)
Genes are placed on KEGG's reference pathway by orthology. The organism may not use every step.
Only part of this genome's gene assignments is listed here.
Class: Organismal Systems > Digestive system

[Genes]
metH (VYL96_07840): 5-methyltetrahydrofolate--homocysteine methyltransferase [K00548; EC 2.1.1.13]
glyA (VYL96_10300): glycine hydroxymethyltransferase [K00600; EC 2.1.2.1]
